IAA biosynthesis VI (via indole-3-acetamide)

Organism: Hordeum vulgare
Source: Plant Reactome R-HVU-1119388; GO: obsolete indoleacetic acid biosynthetic process via tryptophan (GO:0009848)

Inferred computationally, by protein orthology, from the curated rice pathway; names of forms and residue numbers follow that pathway's proteins.

Part of: Hormone signaling, transport, and metabolism

Steps:

Step 1: indole acetamide hydrolase/amidase
Equation: indole-3-acetamide + H2O -> IAA + NH3
Compartment: cytosol
Catalyst: LOC123431360, amidase activity (EC 3.5.1.4)
Where:
  IAA = indole-3-acetic acid

Genes (1): LOC123431360